Alginate biosynthesis in Paracidovorax cattleyae

Class: Glycan biosynthesis. Proteins placed by automatic annotation (unreviewed entries).

Other members. Genes: SAMN04489708_12858 (A0A1H0VSF1), SAMN04489708_12860 (A0A1H0VSK9), SAMN04489708_12861 (A0A1H0VT99)
